Pathway: Butanoate metabolism - Amycolatopsis japonica
KEGG pathway aja00650
Organism: Amycolatopsis japonica (Prokaryotes > Bacteria > Actinomycetota > Amycolatopsis)
Projected from a reference pathway through KEGG orthologs, so not all of it need apply to this organism.
Class: Metabolism > Carbohydrate metabolism

[GABA (gamma-Aminobutyrate) shunt (module M00027, complete in this genome)]
1. L-Glutamate => 4-Aminobutanoate. L-Glutamate <=> 4-Aminobutanoate + CO2 (R00261, EC 4.1.1.15). Catalysed by glutamate decarboxylase: AJAP_39845.
2. 4-Aminobutanoate <=> Succinate semialdehyde. 4-Aminobutanoate + 2-Oxoglutarate <=> Succinate semialdehyde + L-Glutamate (R01648, EC 2.6.1.19). Catalysed by 4-aminobutyrate aminotransferase: AJAP_01005, gabT1 (AJAP_05565); 4-aminobutyrate aminotransferase / (S)-3-amino-2-methylpropionate transaminase / 5-aminovalerate transaminase: gabT2 (AJAP_33625).
3. Succinate semialdehyde => Succinate. Succinate semialdehyde + NAD+ + H2O <=> Succinate + NADH + H+ (R00713, EC 1.2.1.16). Catalysed by succinate-semialdehyde dehydrogenase / glutarate-semialdehyde dehydrogenase: gabD (AJAP_05570), gabD2a (AJAP_22425), gabD2b (AJAP_26640). Alternatively: Succinate semialdehyde + NADP+ + H2O <=> Succinate + NADPH + H+ (R00714, EC 1.2.1.16, 1.2.1.79). Catalysed by succinate-semialdehyde dehydrogenase / glutarate-semialdehyde dehydrogenase: gabD, gabD2a, gabD2b.

[Ketone body biosynthesis, acetyl-CoA => acetoacetate/3-hydroxybutyrate/acetone (module M00088, partly present)]
1. Acetyl-CoA <=> Acetoacetyl-CoA. 2 Acetyl-CoA <=> CoA + Acetoacetyl-CoA (R00238, EC 2.3.1.9). Catalysed by acetyl-CoA C-acetyltransferase: paaJ (AJAP_04440), fadA (AJAP_05485), AJAP_07625, AJAP_26170, fadI (AJAP_41580).
2. Acetoacetyl-CoA + Acetyl-CoA => (S)-3-Hydroxy-3-methylglutaryl-CoA. Reaction R01978. No gene is listed for this step.
3. (S)-3-Hydroxy-3-methylglutaryl-CoA => Acetoacetate + Acetyl-CoA. (S)-3-Hydroxy-3-methylglutaryl-CoA <=> Acetyl-CoA + Acetoacetate (R01360, EC 4.1.3.4). Catalysed by hydroxymethylglutaryl-CoA lyase: AJAP_34760.
4. Acetoacetate <=> (R)-3-Hydroxybutanoate. (R)-3-Hydroxybutanoate + NAD+ <=> Acetoacetate + NADH + H+ (R01361, EC 1.1.1.30). Catalysed by 3-hydroxybutyrate dehydrogenase: bdh (AJAP_39625).
5. From the product of step 3: Acetoacetate => Acetone. Acetoacetate <=> Acetone + CO2 (R01366, EC 4.1.1.4). Catalysed by acetoacetate decarboxylase: adc (AJAP_28300).

[Further reactions]
  Acetoacetate => Acetoacetyl-CoA. ATP + Acetoacetate + CoA <=> AMP + Diphosphate + Acetoacetyl-CoA (R01357, EC 6.2.1.16). Catalysed by acetoacetyl-CoA synthetase: acsA1 (AJAP_01550).
  Succinate <=> Fumarate. Quinone + Succinate <=> Hydroquinone + Fumarate (R02164, EC 1.3.5.1). Catalysed by succinate dehydrogenase flavoprotein subunit: AJAP_27155, sdhA (AJAP_35285); succinate dehydrogenase iron-sulfur subunit: AJAP_27150, sdhB (AJAP_35290); succinate dehydrogenase cytochrome b subunit: AJAP_35275; succinate dehydrogenase membrane anchor subunit: sdhD (AJAP_35280).
  (R)-Malate <=> Pyruvate. (R)-Malate + NAD+ <=> Pyruvate + CO2 + NADH + H+ (R00215, EC 1.1.1.83). Catalysed by tartrate dehydrogenase/decarboxylase / D-malate dehydrogenase: dmlA (AJAP_05575), AJAP_12870.
  Pyruvate => (S)-2-Acetolactate. (S)-2-Acetolactate + CO2 <=> 2 Pyruvate (R00226, EC 2.2.1.6). Catalysed by acetolactate synthase I/II/III large subunit: ilvX (AJAP_05535), AJAP_05675, ilvB1 (AJAP_08235), ilvB (AJAP_25785), AJAP_37780; acetolactate synthase I/III small subunit: ilvH (AJAP_08240).
  Pyruvate => Acetyl-CoA. 2 Reduced ferredoxin + Acetyl-CoA + CO2 + 2 H+ <=> 2 Oxidized ferredoxin + Pyruvate + CoA (R01196, EC 1.2.7.11). Catalysed by 2-oxoglutarate/2-oxoacid ferredoxin oxidoreductase subunit alpha: korA (AJAP_36905); 2-oxoglutarate/2-oxoacid ferredoxin oxidoreductase subunit beta: korB (AJAP_36910).
  Butanal => Butanoyl-CoA. Butanal + CoA + NAD+ <=> Butanoyl-CoA + NADH + H+ (R01172, EC 1.2.1.10). Catalysed by acetaldehyde dehydrogenase: hpdG (AJAP_20720).
  Crotonoyl-CoA <=> (S)-3-Hydroxybutanoyl-CoA. (S)-3-Hydroxybutanoyl-CoA <=> Crotonoyl-CoA + H2O (R03026, EC 4.2.1.17). Catalysed by enoyl-CoA hydratase: AJAP_07805, AJAP_36900; 3-hydroxyacyl-CoA dehydrogenase / enoyl-CoA hydratase / 3-hydroxybutyryl-CoA epimerase: AJAP_05490.
  (S)-3-Hydroxybutanoyl-CoA <=> Acetoacetyl-CoA. (S)-3-Hydroxybutanoyl-CoA + NAD+ <=> Acetoacetyl-CoA + NADH + H+ (R01975, EC 1.1.1.35). Catalysed by 3-hydroxyacyl-CoA dehydrogenase / enoyl-CoA hydratase / 3-hydroxybutyryl-CoA epimerase: AJAP_05490.
  (S)-3-Hydroxybutanoyl-CoA <=> Acetoacetyl-CoA. (S)-3-Hydroxybutanoyl-CoA + NADP+ <=> Acetoacetyl-CoA + NADPH + H+ (R01976, EC 1.1.1.157). Catalysed by 3-hydroxybutyryl-CoA dehydrogenase: AJAP_06335, AJAP_40160, fadB2 (AJAP_40540).
  (S)-3-Hydroxybutanoyl-CoA <=> (R)-3-Hydroxybutanoyl-CoA (R03276, EC 5.1.2.3). Catalysed by 3-hydroxyacyl-CoA dehydrogenase / enoyl-CoA hydratase / 3-hydroxybutyryl-CoA epimerase: AJAP_05490.
  Crotonoyl-CoA => Butanoyl-CoA. Butanoyl-CoA + NADP+ <=> Crotonoyl-CoA + NADPH + H+ (R09738, EC 1.3.1.86). Catalysed by crotonyl-CoA reductase: ccr (AJAP_07605).
  (R)-3-Hydroxybutanoyl-CoA <=> Poly-beta-hydroxybutyrate. n (R)-3-Hydroxybutanoyl-CoA <=> Poly-beta-hydroxybutyrate + n CoA (R04254, EC 2.3.1.304). Catalysed by poly[(R)-3-hydroxyalkanoate] polymerase subunit PhaC: AJAP_05455.
  Maleic acid <=> Fumarate (R01087, EC 5.2.1.1). Catalysed by maleate isomerase: AJAP_05595, AJAP_09440, maiA (AJAP_15765).
  2-Hydroxyglutarate <=> 2-Hydroxyglutaryl-CoA. Acetyl-CoA + 2-Hydroxyglutarate <=> Acetate + 2-Hydroxyglutaryl-CoA (R04000, EC 2.8.3.12). Catalysed by glutaconate CoA-transferase, subunit A: catI (AJAP_09320); glutaconate CoA-transferase, subunit B: catJ (AJAP_09325).

[Compounds on the reference map, across all species]
Pyruvate; Acetyl-CoA; L-Glutamate; 2-Oxoglutarate; Succinate; Succinyl-CoA; Fumarate; Methanol; Butanoyl-CoA; Acetoacetate; Acetone; Succinate semialdehyde; Butanoic acid; Acetoacetyl-CoA; 4-Aminobutanoate; (S)-3-Hydroxy-3-methylglutaryl-CoA; (R)-Malate; Diacetyl; (R)-Acetoin; Crotonoyl-CoA; 4-Hydroxybutanoic acid; (R)-3-Hydroxybutanoate; (S)-3-Hydroxybutanoyl-CoA; Maleic acid; Butanal; (S)-Acetoin; Propan-2-ol; Vinylacetyl-CoA; Glutaconyl-1-CoA; Butanoylphosphate; 2-Hydroxyglutarate; (R,R)-Butane-2,3-diol; (S,S)-Butane-2,3-diol; 2-Hydroxyglutaryl-CoA; (R)-3-Hydroxybutanoyl-CoA; (R)-3-((R)-3-Hydroxybutanoyloxy)butanoate; (S)-2-Acetolactate; 1-Butanol; Poly-beta-hydroxybutyrate; 3-Butynoate; 3-Butyn-1-al; 3-Butyn-1-ol; 4-Hydroxybutyryl-CoA; Methyl acetate; meso-2,3-Butanediol; Propane; Butane

[Modules complete in this genome]
  GABA (gamma-Aminobutyrate) shunt (M00027)

[Related pathways]
  Glycolysis / Gluconeogenesis; Citrate cycle (TCA cycle); Alanine, aspartate and glutamate metabolism; Arginine and proline metabolism; Pyruvate metabolism; Vitamin B6 metabolism
